Organism: Spinacia oleracea
Source: PlantRegMap (part 1 of 2)
Method: promoter scan with the factor's binding motif, no further support

Genes with the motif in their promoter (2165):
Sp_144881z5611, Sp_137361z5252, Sp_211550_nhdn, Sp_211510_spoz, Sp_102410_pcyi, Sp_194650_ftdk, Sp_040200_ewfm, Sp_007890_qxfh, Sp_008550_pprc, Sp_208391z13800, Sp_053450_drfe, Sp_103870_wsrh, Sp_208241z13477, Sp_118241z4507, Sp_208211z13246, Sp_077590_aixh, Sp_092470_aejq, Sp_068140_wrkz, Sp_124840_fjzy, Sp_179040_kugt, Sp_063970_edsf, Sp_088970_cjuy, Sp_184001z8770, Sp_162410_ishd, Sp_202931z11469,
Sp_006120_zdwf, Sp_194801z10108, Sp_086820_syty, Sp_007340_azad, Sp_082730_soqj, Sp_205611z11942, Sp_139811z5355, Sp_094020_ntig, Sp_117611z4472, Sp_059691z2155, Sp_042300_oaaj, Sp_208231z13360, Sp_064040_gwty, Sp_187241z9146, Sp_173930_zxun, Sp_107981z3985, Sp_139150_rxqn, Sp_105941z3832, Sp_061030_qesx, Sp_204570_uige, Sp_099980_ryuz, Sp_174021z7824, Sp_110620_izpg, Sp_199591z10906, Sp_004610_nzst,
Sp_209421z16234, Sp_180800_zxmg, Sp_155960_dwki, Sp_027480_kpzq, Sp_203971z11663, Sp_008450_hemf, Sp_184121z8870, Sp_198810_yxek, Sp_210581z17201, Sp_153190_fwtz, Sp_009911z514, Sp_076180_euck, Sp_208981z15539, Sp_164290_ioqd, Sp_001491z51, Sp_193080_qfpo, Sp_184221z8895, Sp_032540_yzdj, Sp_192350_wemu, Sp_199200_sinx, Sp_056430_aqhj, Sp_063890_dhde, Sp_180011z8271, Sp_198660_eyww, Sp_021510_oxrx,
Sp_138080_rexp, Sp_075531z2656, Sp_179530_qgpz, Sp_164801z7116, Sp_138490_ejae, Sp_199921z10954, Sp_192441z9814, Sp_174200_hsjy, Sp_205031z11865, Sp_209831z16602, Sp_205301z11915, Sp_088511z3129, Sp_208461z14062, Sp_200531z11013, Sp_105590_iumr, Sp_175340_pxjh, Sp_163120_ojwn, Sp_096911z3470, Sp_138171z5273, Sp_168160_ucqj, Sp_044600_yius, Sp_157960_prmu, Sp_199591z10903, Sp_175051z7950, Sp_155131z6181,
Sp_106440_akwg, Sp_140441z5405, Sp_139321z5328, Sp_180971z8407, Sp_163610_wfuk, Sp_073590_xkyy, Sp_032120_jwtg, Sp_005341z252, Sp_013171z646, Sp_102100_rprt, Sp_062691z2225, Sp_140440_oyyc, Sp_033731z1224, Sp_070980_xwdr, Sp_111021z4168, Sp_179720_shie, Sp_103190_meji, Sp_159081z6525, Sp_020130_ktkn, Sp_160190_qfxe, Sp_008200_nuad, Sp_208201z13197, Sp_194801z10129, Sp_084420_okpf, Sp_125370_nfns,
Sp_117950_tkyd, Sp_214061z18266, Sp_183960_dpau, Sp_046330_mgzy, Sp_181050_magq, Sp_067841z2372, Sp_191531z9737, Sp_049370_wwum, Sp_004760_ufzf, Sp_002831z93, Sp_088530_wpzu, Sp_016591z743, Sp_172710_fqon, Sp_041480_gfwg, Sp_210760_dioq, Sp_055631z2008, Sp_083140_magr, Sp_017780_wune, Sp_193911z10043, Sp_073070_hukk, Sp_164291z6934, Sp_124240_exsm, Sp_208691z14744, Sp_070000_tqta, Sp_018841z811,
Sp_163771z6780, Sp_137121z5238, Sp_040780_rjgj, Sp_097330_nost, Sp_103840_xgfa, Sp_214831z18444, Sp_025210_jyhj, Sp_208781z14939, Sp_195631z10257, Sp_083610_stuc, Sp_066910_kzhw, Sp_051660_mood, Sp_154740_sycp, Sp_031470_htwz, Sp_208211z13265, Sp_171651z7627, Sp_208771z14877, Sp_179601z8226, Sp_179411z8194, Sp_051350_uyzi, Sp_164301z6944, Sp_207841z12440, Sp_184730_pimx, Sp_172911z7743, Sp_034161z1301,
Sp_057850_zgnu, Sp_078080_mcij, Sp_023290_suca, Sp_187951z9201, Sp_013401z657, Sp_172610_iday, Sp_197561z10565, Sp_146111z5674, Sp_192661z9923, Sp_179220_ofso, Sp_164781z7011, Sp_215030_tpiy, Sp_050460_qzcj, Sp_148850_poph, Sp_098080_kkqh, Sp_192860_exyc, Sp_115690_rwep, Sp_200961z11048, Sp_198661z10684, Sp_037120_rfrm, Sp_158830_uaec, Sp_098441z3547, Sp_068860_jajs, Sp_177651z8096, Sp_008341z473,
Sp_192461z9845, Sp_000241z10, Sp_040931z1522, Sp_202921z11408, Sp_002010_rfxe, Sp_173490_ijks, Sp_087560_yiuf, Sp_206310_pacy, Sp_208031z12582, Sp_124360_pdcp, Sp_047970_yhhz, Sp_070851z2464, Sp_202921z11340, Sp_134440_dfct, Sp_134230_euij, Sp_020330_rgxq, Sp_100961z3657, Sp_129920_pdnh, Sp_208921z15404, Sp_209261z16046, Sp_029080_pqse, Sp_082311z2904, Sp_208761z14844, Sp_001910_waie, Sp_208851z15255,
Sp_194601z10085, Sp_056100_sfym, Sp_202411z11216, Sp_212600_qzie, Sp_123170_qfox, Sp_173840_apcs, Sp_082940_jpko, Sp_170411z7481, Sp_208181z13046, Sp_046290_rsyt, Sp_208451z14052, Sp_208691z14759, Sp_124040_gyxo, Sp_069220_pcpn, Sp_038121z1450, Sp_083430_mfcf, Sp_133051z5074, Sp_212281z17893, Sp_127130_gtmo, Sp_051431z1872, Sp_061440_qcgx, Sp_157850_zoux, Sp_208041z12646, Sp_154470_uati, Sp_186951z9096,
Sp_011790_cung, Sp_062070_ucdi, Sp_209101z15776, Sp_025840_dwfz, Sp_208231z13330, Sp_142580_cksy, Sp_203810_aoqi, Sp_196300_eetw, Sp_006640_jhzu, Sp_119410_qnct, Sp_208231z13361, Sp_092940_qpgn, Sp_180370_juqq, Sp_026400_qwkq, Sp_096800_ixny, Sp_192450_speq, Sp_058070_tthp, Sp_023140_ktnp, Sp_101150_dkim, Sp_150920_qdns, Sp_096120_sdiz, Sp_208691z14715, Sp_208621z14634, Sp_051590_nczx, Sp_004170_asdt,
Sp_037880_prsa, Sp_167261z7305, Sp_183131z8583, Sp_208331z13698, Sp_175970_dchi, Sp_053040_tirn, Sp_127180_pxer, Sp_139290_xuto, Sp_192471z9870, Sp_123140_ronx, Sp_187490_yzoy, Sp_208981z15538, Sp_179490_zyou, Sp_216670_tkgr, Sp_100801z3652, Sp_212011z17806, Sp_211961z17784, Sp_157051z6316, Sp_111190_difc, Sp_193860_qyts, Sp_164291z6914, Sp_074520_sjsc, Sp_028590_ntku, Sp_106490_oxfx, Sp_176250_auky,
Sp_005341z256, Sp_041780_rfgh, Sp_135570_aqht, Sp_190180_fqtr, Sp_176690_aofx, Sp_198780_srqg, Sp_021690_iqzf, Sp_005680_aigr, Sp_092480_kjxr, Sp_132700_hwdr, Sp_051251z1860, Sp_051801z1887, Sp_204840_pjkt, Sp_167270_mtyp, Sp_112280_pyyk, Sp_160650_deaf, Sp_150590_jesg, Sp_154910_sums, Sp_035861z1385, Sp_112330_ttca, Sp_174030_dgap, Sp_117770_xtem, Sp_184001z8788, Sp_095730_rrsr, Sp_026280_mynf,
Sp_204190_epcs, Sp_008850_himt, Sp_208801z15145, Sp_206200_fwhp, Sp_212111z17838, Sp_187631z9161, Sp_000290_rorc, Sp_208231z13318, Sp_208391z13890, Sp_208821z15245, Sp_113500_qjcq, Sp_092311z3289, Sp_208971z15504, Sp_162971z6728, Sp_164801z7092, Sp_161420_aksy, Sp_208031z12568, Sp_173530_ucyn, Sp_059601z2145, Sp_099880_gegk, Sp_158200_dqee, Sp_158021z6428, Sp_057210_wxdz, Sp_071660_rriz, Sp_148300_foyz,
Sp_075261z2629, Sp_079460_twus, Sp_156101z6253, Sp_113230_gecx, Sp_190361z9634, Sp_157460_exom, Sp_192530_afpp, Sp_085280_uxwe, Sp_107000_esjo, Sp_151701z5969, Sp_004701z161, Sp_158430_sxto, Sp_078770_tqtk, Sp_202921z11321, Sp_209031z15609, Sp_145040_irxu, Sp_027690_gdsm, Sp_140820_ghne, Sp_127430_hnpx, Sp_171291z7534, Sp_149690_aoya, Sp_012060_xexu, Sp_187941z9179, Sp_095511z3416, Sp_034161z1303,
Sp_096880_deqe, Sp_212270_qapk, Sp_185020_zteh, Sp_153921z6084, Sp_037750_gnht, Sp_034740_orwa, Sp_195160_iwhq, Sp_203971z11662, Sp_177240_yfer, Sp_076121z2673, Sp_002520_pwqi, Sp_208391z13803, Sp_208121z12909, Sp_185930_semt, Sp_129330_hawf, Sp_208251z13542, Sp_189720_udfw, Sp_026260_pprz, Sp_145020_xkqg, Sp_025550_jaci, Sp_208071z12818, Sp_187980_xqrz, Sp_173110_eqfa, Sp_048160_pwws, Sp_199041z10735,
Sp_147550_adzh, Sp_176210_yqwq, Sp_043600_udai, Sp_006941z427, Sp_151701z5970, Sp_204781z11846, Sp_077871z2693, Sp_123800_gtqk, Sp_005351z325, Sp_186860_ayux, Sp_147810_efda, Sp_019970_nesm, Sp_206671z12079, Sp_191021z9698, Sp_081610_oxym, Sp_055530_kksp, Sp_208741z14828, Sp_210531z17137, Sp_117350_srim, Sp_208071z12738, Sp_164781z7023, Sp_184091z8828, Sp_053470_agdp, Sp_209841z16627, Sp_042041z1589,
Sp_086490_oruj, Sp_005791z397, Sp_205711z11962, Sp_205091z11890, Sp_208821z15159, Sp_103940_fyzt, Sp_130351z4962, Sp_211331z17456, Sp_025890_khyi, Sp_051351z1871, Sp_070490_szcx, Sp_117850_wngr, Sp_115760_hjrn, Sp_153110_xgug, Sp_027260_zmei, Sp_107211z3896, Sp_036201z1388, Sp_163040_thgu, Sp_208071z12740, Sp_098400_atcw, Sp_201721z11124, Sp_100751z3640, Sp_105151z3809, Sp_200730_nxuk, Sp_186181z9026,
Sp_057910_imqh, Sp_108640_oxmz, Sp_211951z17772, Sp_044660_yikp, Sp_081330_gyhg, Sp_119830_cgak, Sp_193781z10026, Sp_114621z4352, Sp_165140_fcdd, Sp_208801z15117, Sp_023871z934, Sp_008940_zrjz, Sp_039141z1475, Sp_148640_duer, Sp_036200_zdur, Sp_005351z312, Sp_141290_yrqh, Sp_093500_zfeu, Sp_174681z7910, Sp_081720_jgdf, Sp_208251z13515, Sp_114010_uhnk, Sp_104070_jaja, Sp_198131z10637, Sp_090120_csaw,
Sp_155550_xfdr, Sp_123770_ttaf, Sp_115460_rynk, Sp_213730_onwy, Sp_033070_iujf, Sp_118750_mxnk, Sp_210641z17220, Sp_123331z4681, Sp_071030_xoek, Sp_075120_nprj, Sp_216650_fiom, Sp_208251z13531, Sp_046700_gaaq, Sp_165591z7174, Sp_021880_qokp, Sp_024380_ktrn, Sp_082451z2906, Sp_207811z12253, Sp_061770_jizw, Sp_025470_torf, Sp_072790_rxos, Sp_134131z5121, Sp_014060_iuhk, Sp_180181z8306, Sp_016800_ixyk,
Sp_054540_fhrj, Sp_102680_inmi, Sp_182220_jxzj, Sp_055931z2015, Sp_153370_kfez, Sp_164781z7017, Sp_133761z5109, Sp_170210_fsse, Sp_085590_hasx, Sp_208231z13313, Sp_013401z656, Sp_209631z16445, Sp_130800_hnwd, Sp_096721z3456, Sp_117150_hnhm, Sp_038160_umeu, Sp_146281z5683, Sp_208921z15392, Sp_129450_xnwy, Sp_189500_shtm, Sp_147010_ctwc, Sp_204330_xacx, Sp_086300_wkii, Sp_146951z5720, Sp_164301z6943,
Sp_111021z4136, Sp_182370_srmg, Sp_180820_qnaj, Sp_187051z9104, Sp_027020_mjsd, Sp_099910_eupg, Sp_187211z9142, Sp_089150_xmmp, Sp_189021z9346, Sp_209351z16179, Sp_046001z1716, Sp_050420_fznf, Sp_052040_kgya, Sp_072291z2535, Sp_118400_rfrr, Sp_099290_hfgs, Sp_042091z1591, Sp_007211z437, Sp_017190_pdgi, Sp_207801z12233, Sp_158050_iyof, Sp_197551z10550, Sp_161490_taoh, Sp_197551z10555, Sp_033160_qzoc,
Sp_081601z2881, Sp_152661z6021, Sp_207510_cscn, Sp_114110_jfru, Sp_073810_hwom, Sp_172690_nuic, Sp_156340_pqkd, Sp_127591z4855, Sp_086740_dfxs, Sp_176350_arhp, Sp_039860_yswa, Sp_107981z3984, Sp_163700_odhe, Sp_114330_fgzz, Sp_169390_arcp, Sp_043711z1661, Sp_147840_assj, Sp_163440_fyrr, Sp_043680_jjwy, Sp_105570_ztwc, Sp_191800_emiw, Sp_107211z3902, Sp_016891z758, Sp_192100_rgdn, Sp_113690_gjgs,
Sp_091820_hync, Sp_060950_eqfe, Sp_090271z3176, Sp_106450_zquk, Sp_148751z5828, Sp_087470_gmaz, Sp_182081z8502, Sp_152340_fyam, Sp_197561z10557, Sp_036951z1419, Sp_058490_wiju, Sp_024320_yhny, Sp_057570_pnqm, Sp_077260_zfdp, Sp_168770_mkge, Sp_182640_orzr, Sp_017450_tfht, Sp_208820_xizj, Sp_085400_xghc, Sp_209191z15853, Sp_150170_oscx, Sp_134221z5126, Sp_111560_cetj, Sp_210401z17009, Sp_155620_oaui,
Sp_109900_wtyw, Sp_184001z8769, Sp_202921z11413, Sp_084980_pwdf, Sp_197531z10515, Sp_128600_qqdu, Sp_109361z4059, Sp_205571z11937, Sp_012390_chhd, Sp_214541z18397, Sp_204631z11812, Sp_006630_cksu, Sp_071611z2499, Sp_032381z1177, Sp_036150_wnzp, Sp_101811z3692, Sp_121340_kzsu, Sp_208391z13804, Sp_029621z1103, Sp_108320_caqz, Sp_206621z12076, Sp_163661z6768, Sp_099690_pfms, Sp_113470_raee, Sp_214311z18338,
Sp_207821z12413, Sp_108820_jgjc, Sp_179411z8192, Sp_201260_duwq, Sp_069080_qhkr, Sp_194220_jnnp, Sp_194771z10103, Sp_208621z14633, Sp_171291z7536, Sp_194300_miud, Sp_051110_ntqu, Sp_161680_twzc, Sp_106160_oryd, Sp_159980_tmni, Sp_195631z10258, Sp_157871z6418, Sp_179350_dmop, Sp_082160_syma, Sp_001670_kniy, Sp_208351z13755, Sp_180671z8352, Sp_184940_yurm, Sp_051850_dwwq, Sp_123860_woyu, Sp_021820_zsar,
Sp_164891z7139, Sp_207040_xxkc, Sp_028730_igcx, Sp_012510_yupt, Sp_208571z14310, Sp_166211z7248, Sp_045531z1705, Sp_096670_ownp, Sp_155100_myou, Sp_100920_mdgo, Sp_208571z14379, Sp_192411z9798, Sp_014770_ntdm, Sp_205091z11880, Sp_012560_pfam, Sp_215871z18558, Sp_039890_zzku, Sp_028530_jphx, Sp_167271z7332, Sp_208181z13097, Sp_098130_ppjp, Sp_202720_gghe, Sp_208001z12493, Sp_202921z11324, Sp_195730_inry,
Sp_001811z66, Sp_192130_jxpf, Sp_194710_uzqd, Sp_133190_yqfx, Sp_144331z5578, Sp_016170_wtky, Sp_126600_kxqn, Sp_057070_otth, Sp_208491z14142, Sp_216740_sshr, Sp_208951z15425, Sp_050981z1853, Sp_171651z7629, Sp_212561z18011, Sp_155860_sged, Sp_121070_qtrw, Sp_122490_rzqx, Sp_120980_noqz, Sp_184141z8875, Sp_153501z6056, Sp_076010_snhm, Sp_087150_qgei, Sp_208751z14840, Sp_108510_pedc, Sp_149621z5876,
Sp_208571z14326, Sp_209231z15962, Sp_062601z2222, Sp_099130_focq, Sp_210001z16733, Sp_186730_cuop, Sp_154410_jjwj, Sp_027420_osrn, Sp_199591z10898, Sp_007001z430, Sp_180181z8299, Sp_189821z9537, Sp_208781z15048, Sp_074910_mxnz, Sp_068200_gasg, Sp_118120_rnpo, Sp_214441z18377, Sp_002610_wxzy, Sp_104210_akai, Sp_199031z10725, Sp_097210_ncuf, Sp_094491z3382, Sp_112891z4280, Sp_209241z15984, Sp_019230_oihr,
Sp_124480_fggd, Sp_194811z10141, Sp_166891z7286, Sp_136910_mzgg, Sp_206910_xsqc, Sp_027570_gwjx, Sp_030040_fzcy, Sp_140910_hyga, Sp_088041z3110, Sp_080990_cdsz, Sp_023450_haww, Sp_176900_orjf, Sp_208431z13955, Sp_194801z10131, Sp_072480_srgo, Sp_091070_ttqe, Sp_208971z15506, Sp_188501z9270, Sp_205091z11886, Sp_053551z1945, Sp_180011z8266, Sp_013240_hjeo, Sp_083630_rczc, Sp_001271z45, Sp_165210_xjna,
Sp_201951z11147, Sp_102590_itoi, Sp_101080_hakd, Sp_107050_dtss, Sp_010660_fyio, Sp_208211z13258, Sp_070571z2456, Sp_128970_nfkt, Sp_200021z10973, Sp_175530_emsp, Sp_077450_mhmq, Sp_156681z6295, Sp_071160_yrmw, Sp_207660_ozea, Sp_043541z1654, Sp_191240_tnan, Sp_098780_nhqh, Sp_105470_hgsd, Sp_044921z1693, Sp_189821z9525, Sp_109330_uzsp, Sp_183181z8665, Sp_184011z8801, Sp_187941z9189, Sp_171120_wdye,
Sp_164291z6924, Sp_010140_gzse, Sp_068340_ntnx, Sp_037000_cyoq, Sp_176490_raht, Sp_038910_uekx, Sp_206191z12009, Sp_197290_khii, Sp_080170_gawt, Sp_202921z11320, Sp_118940_gkod, Sp_208071z12843, Sp_129600_ceoi, Sp_189010_tdun, Sp_178680_tiem, Sp_165931z7226, Sp_194801z10110, Sp_209271z16091, Sp_097571z3503, Sp_103570_twid, Sp_209261z16042, Sp_208661z14671, Sp_134070_uhns, Sp_036040_fwgm, Sp_079110_ejkt,
Sp_187941z9185, Sp_207420_nutt, Sp_085781z3041, Sp_084510_nqou, Sp_164301z6940, Sp_101610_xetd, Sp_037210_tmuz, Sp_044820_ygfu, Sp_086910_jkyn, Sp_051341z1868, Sp_208231z13305, Sp_170930_hjgq, Sp_076890_tmws, Sp_109461z4073, Sp_208241z13480, Sp_081051z2833, Sp_157830_zgfa, Sp_156101z6273, Sp_030551z1129, Sp_093040_dmds, Sp_004370_hrut, Sp_184140_ttrp, Sp_108721z4035, Sp_005351z304, Sp_199371z10783,
Sp_155060_guiy, Sp_197550_scpc, Sp_208801z15144, Sp_132730_dmxp, Sp_031650_azzw, Sp_182720_gsgs, Sp_012371z616, Sp_202921z11375, Sp_012550_qwcq, Sp_188070_kdzo, Sp_038020_ynne, Sp_034640_jxfg, Sp_200050_ecwe, Sp_208781z15069, Sp_208231z13306, Sp_031950_xgzt, Sp_165191z7154, Sp_117760_mxmy, Sp_211611z17628, Sp_087350_odwx, Sp_210521z17113, Sp_074160_ckxd, Sp_195060_nykh, Sp_043730_xjwq, Sp_062110_jzxs,
Sp_038930_yaap, Sp_173320_ttss, Sp_148411z5795, Sp_105691z3826, Sp_184121z8848, Sp_143381z5536, Sp_167261z7298, Sp_194611z10086, Sp_018941z814, Sp_020881z853, Sp_208071z12873, Sp_131321z5006, Sp_156870_znkc, Sp_091650_orig, Sp_122940_qtgs, Sp_022600_xpwu, Sp_194460_txxe, Sp_177610_ahjf, Sp_183320_fckd, Sp_153090_pzof, Sp_069250_fpxs, Sp_207811z12252, Sp_009820_oxzq, Sp_030581z1135, Sp_178400_tjdm,
Sp_192891z9939, Sp_090971z3214, Sp_149870_dfsj, Sp_194731z10102, Sp_114111z4329, Sp_112241z4238, Sp_140700_xzos, Sp_051520_pogh, Sp_106240_kgmy, Sp_211691z17666, Sp_071650_wwyd, Sp_206990_wxqi, Sp_020881z852, Sp_030161z1116, Sp_170031z7473, Sp_058940_sanm, Sp_085390_raxs, Sp_124540_tnfp, Sp_176041z8012, Sp_193600_ydow, Sp_057501z2081, Sp_200980_auqs, Sp_171651z7619, Sp_063800_epwr, Sp_106961z3872,
Sp_184341z8904, Sp_162890_nfqr, Sp_208691z14743, Sp_037720_oscd, Sp_038000_ftpx, Sp_141180_yzkx, Sp_110601z4123, Sp_046990_ptzf, Sp_108420_xrzx, Sp_110191z4105, Sp_077860_suoz, Sp_158250_mgse, Sp_183981z8749, Sp_071020_ehkg, Sp_051260_mwtt, Sp_067440_akxi, Sp_179411z8191, Sp_070830_sgtg, Sp_009210_oyfe, Sp_209561z16319, Sp_195340_mcpp, Sp_204431z11752, Sp_045541z1706, Sp_180011z8272, Sp_077870_phjm,
Sp_199591z10900, Sp_191400_ucym, Sp_211551z17600, Sp_087930_zqqp, Sp_082830_szmt, Sp_087320_osjm, Sp_007400_owzt, Sp_143870_rwgi, Sp_177900_khdm, Sp_166410_xjps, Sp_108070_jkga, Sp_065841z2325, Sp_183131z8586, Sp_120260_nphg, Sp_143900_sark, Sp_117480_yakg, Sp_140240_afaz, Sp_208191z13125, Sp_210770_hsde, Sp_005341z280, Sp_028050_hqff, Sp_208211z13266, Sp_208391z13805, Sp_170180_jigh, Sp_210491z17112,
Sp_164281z6894, Sp_208121z12890, Sp_200260_oqrd, Sp_060580_qrgo, Sp_140470_cypi, Sp_063220_mnto, Sp_124550_eeto, Sp_187941z9184, Sp_135950_nqsi, Sp_076450_tcky, Sp_010260_rsxf, Sp_122150_uzgf, Sp_113540_japs, Sp_107320_tacc, Sp_035200_cihk, Sp_077810_xcxt, Sp_206241z12022, Sp_026740_zmhq, Sp_087960_dzny, Sp_124611z4722, Sp_208031z12527, Sp_028790_fmar, Sp_073330_wexp, Sp_158240_otnc, Sp_017920_yrqg,
Sp_198520_zeex, Sp_059681z2153, Sp_182680_dmom, Sp_008280_gwie, Sp_216121z18578, Sp_168011z7373, Sp_208031z12590, Sp_016521z740, Sp_062820_uoma, Sp_183131z8601, Sp_208001z12486, Sp_151610_gfws, Sp_089981z3165, Sp_091500_ezqg, Sp_212371z17952, Sp_026630_cxwa, Sp_011101z584, Sp_202931z11461, Sp_086440_hpsg, Sp_211391z17505, Sp_182121z8512, Sp_208350_ujmj, Sp_035350_konj, Sp_178790_yazt, Sp_202921z11440,
Sp_186531z9071, Sp_125710_zyhf, Sp_214541z18399, Sp_077780_zxnk, Sp_031480_xrfo, Sp_203331z11567, Sp_175221z7960, Sp_055350_gfkj, Sp_097031z3487, Sp_195760_arif, Sp_077191z2681, Sp_111450_unxe, Sp_053920_jtzz, Sp_156650_hjyx, Sp_213660_koxk, Sp_156110_zepi, Sp_034161z1302, Sp_210001z16750, Sp_211011z17359, Sp_053311z1930, Sp_208951z15449, Sp_208551z14288, Sp_054370_dsqe, Sp_170740_aukj, Sp_111021z4140,
Sp_178231z8137, Sp_123110_crpj, Sp_138191z5278, Sp_049150_idkr, Sp_097910_nesr, Sp_059910_zgyy, Sp_037240_qhhw, Sp_194071z10054, Sp_127380_crij, Sp_213941z18213, Sp_208251z13590, Sp_005341z246, Sp_137390_mtnq, Sp_055480_smmw, Sp_084210_axqi, Sp_039211z1484, Sp_196881z10404, Sp_005351z376, Sp_197351z10474, Sp_208581z14454, Sp_100010_zwqd, Sp_093740_gssh, Sp_119561z4544, Sp_102941z3730, Sp_123010_zngm,
Sp_133910_qwiq, Sp_126171z4785, Sp_161040_kfwm, Sp_188150_kjqc, Sp_198051z10617, Sp_159901z6563, Sp_130120_mknp, Sp_116941z4454, Sp_196171z10350, Sp_208501z14215, Sp_192471z9869, Sp_073711z2575, Sp_125600_ppoa, Sp_171400_xwyc, Sp_098711z3562, Sp_007441z446, Sp_085000_atgp, Sp_169920_uqct, Sp_177750_pmop, Sp_209611z16378, Sp_091570_enws, Sp_145740_gwrq, Sp_189721z9454, Sp_208391z13862, Sp_208591z14495,
Sp_029410_ejyd, Sp_192471z9861, Sp_098880_zoor, Sp_001460_fxpa, Sp_100970_gezh, Sp_085580_hkqu, Sp_174450_rrfj, Sp_022460_hwgn, Sp_189091z9355, Sp_029830_qyxt, Sp_209011z15570, Sp_212740_wpna, Sp_008220_ifuz, Sp_202921z11291, Sp_001200_hpfc, Sp_208801z15116, Sp_205681z11951, Sp_013990_hcat, Sp_033270_jhzc, Sp_137300_ruhx, Sp_036340_ewfe, Sp_208071z12768, Sp_127510_thro, Sp_170390_pzmq, Sp_128630_mwiw

Regulon: Sp_034650_atqa targets
